Pathway: Homologous recombination - Cylindrospermopsis raciborskii
KEGG pathway crk03440
Organism: Cylindrospermopsis raciborskii (Prokaryotes > Bacteria > Cyanobacteriota > Cylindrospermopsis)
The steps and any description are KEGG's general ones. This genome's genes are matched to them by orthology.
Class: Genetic Information Processing > Replication and repair

Homologous recombination (HR) is essential for the accurate repair of DNA double-strand breaks (DSBs), potentially lethal lesions. HR takes place in the late S-G2 phase of the cell cycle and involves the generation of a single-stranded region of DNA, followed by strand invasion, formation of a Holliday junction, DNA synthesis using the intact strand as a template, branch migration and resolution. It is investigated that RecA/Rad51 family proteins play a central role. The breast cancer susceptibility protein Brca2 and the RecQ helicase BLM (Bloom syndrome mutated) are tumor suppressors that maintain genome integrity, at least in part, through HR.

Genes
recJ (L3I90_00225): single-stranded-DNA-specific exonuclease RecJ [K07462; EC 3.1.-.-]
recJ (L3I90_04175): single-stranded-DNA-specific exonuclease RecJ [K07462; EC 3.1.-.-]
recF (L3I90_06490): DNA replication/repair protein RecF [K03629]
recO (L3I90_02725): DNA repair protein RecO [K03584]
recR (L3I90_02375): recombination mediator RecR [K06187]
recA (L3I90_00775): recombinase RecA [K03553]
ruvA (L3I90_01225): Holliday junction branch migration protein RuvA [K03550]
ruvB (L3I90_13660): Holliday junction branch migration DNA helicase RuvB [K03551; EC 5.6.2.4]
ruvC (L3I90_01430): crossover junction endodeoxyribonuclease RuvC [K01159; EC 3.1.21.10]
recG (L3I90_06475): ATP-dependent DNA helicase RecG [K03655; EC 5.6.2.4]
L3I90_04100: putative DNA binding domain-containing protein [K03655; EC 5.6.2.4]
L3I90_11080: putative DNA binding domain-containing protein [K03655; EC 5.6.2.4]
L3I90_02070: DNA polymerase III subunit alpha [K02337; EC 2.7.7.7]
L3I90_14355: trans-splicing intein-formed DNA polymerase III subunit alpha C-terminal partner DnaE-C [K02337; EC 2.7.7.7]
dnaN (L3I90_04225): DNA polymerase III subunit beta [K02338; EC 2.7.7.7]
L3I90_06910: DNA polymerase III subunit gamma/tau [K02343; EC 2.7.7.7]
holA (L3I90_03200): DNA polymerase III subunit delta [K02340; EC 2.7.7.7]
holB (L3I90_15620): DNA polymerase III subunit delta' [K02341; EC 2.7.7.7]
priA (L3I90_10820): primosomal protein N' [K04066; EC 5.6.2.4]
